A KEGG organism pathway
Organism: Natronosalvus rutilus (Prokaryotes > Archaea > Methanobacteriota > Natronosalvus)
Genes are placed on KEGG's reference pathway by orthology. The organism may not use every step.

Reaction sequence 1:
1. Pyruvate + Thiamin diphosphate => 2-(alpha-Hydroxyethyl)thiamine diphosphate. Pyruvate + Thiamin diphosphate <=> 2-(alpha-Hydroxyethyl)thiamine diphosphate + CO2 (R00014, EC 1.2.4.1). Catalysed by pyruvate dehydrogenase E1 component subunit alpha: pdhA (NGM29_03280), pdhA (NGM29_10480), pdhA (NGM29_15895), pdhA (NGM29_16990); pyruvate dehydrogenase E1 component subunit beta: NGM29_03285.
2. 2-(alpha-Hydroxyethyl)thiamine diphosphate + Enzyme N6-(lipoyl)lysine <=> [Dihydrolipoyllysine-residue acetyltransferase] S-acetyldihydrolipoyllysine + Thiamin diphosphate (R03270, EC 1.2.4.1). Catalysed by pyruvate dehydrogenase E1 component subunit alpha: pdhA; pyruvate dehydrogenase E1 component subunit beta: NGM29_03285.
3. [Dihydrolipoyllysine-residue acetyltransferase] S-acetyldihydrolipoyllysine => Acetyl-CoA + Enzyme N6-(dihydrolipoyl)lysine. Acetyl-CoA + Enzyme N6-(dihydrolipoyl)lysine <=> CoA + [Dihydrolipoyllysine-residue acetyltransferase] S-acetyldihydrolipoyllysine (R02569, EC 2.3.1.12). Catalysed by pyruvate dehydrogenase E2 component (dihydrolipoyllysine-residue acetyltransferase): NGM29_03290.
* Alternative to steps 1-3: Pyruvate => Acetyl-CoA. Pyruvate + CoA + NAD+ <=> Acetyl-CoA + CO2 + NADH + H+ (R00209, EC 1.2.1.104). Catalysed by pyruvate dehydrogenase E1 component subunit alpha: pdhA; pyruvate dehydrogenase E1 component subunit beta: NGM29_03285; dihydrolipoyl dehydrogenase: lpdA (NGM29_03020), lpdA (NGM29_18885); pyruvate dehydrogenase E2 component (dihydrolipoyllysine-residue acetyltransferase): NGM29_03290. Alternatively: 2 Reduced ferredoxin + Acetyl-CoA + CO2 + 2 H+ <=> 2 Oxidized ferredoxin + Pyruvate + CoA (R01196, EC 1.2.7.1). Catalysed by pyruvate ferredoxin oxidoreductase alpha subunit: NGM29_18325; pyruvate ferredoxin oxidoreductase beta subunit: NGM29_18320.
4. Enzyme N6-(dihydrolipoyl)lysine <=> Enzyme N6-(lipoyl)lysine. Enzyme N6-(dihydrolipoyl)lysine + NAD+ <=> Enzyme N6-(lipoyl)lysine + NADH + H+ (R07618, EC 1.8.1.4). Catalysed by dihydrolipoyl dehydrogenase: lpdA.

Reaction sequence 2:
1. Glycine + Lipoylprotein <=> [Protein]-S8-aminomethyldihydrolipoyllysine + CO2 (R03425, EC 1.4.4.2). Catalysed by glycine cleavage system P protein (glycine dehydrogenase) subunit 1: gcvPA (NGM29_11110); glycine cleavage system P protein (glycine dehydrogenase) subunit 2: gcvPB (NGM29_11115).
2. [Protein]-S8-aminomethyldihydrolipoyllysine + Tetrahydrofolate <=> Dihydrolipoylprotein + 5,10-Methylenetetrahydrofolate + Ammonia (R04125, EC 2.1.2.10). Catalysed by glycine cleavage system T protein (aminomethyltransferase): NGM29_02125, gcvT (NGM29_11075).
3. Dihydrolipoylprotein <=> Lipoylprotein. Dihydrolipoylprotein + NAD+ <=> Lipoylprotein + NADH + H+ (R03815, EC 1.8.1.4). Catalysed by dihydrolipoyl dehydrogenase: lpdA.
4. From the substrate of step 2: Glycine + Tetrahydrofolate => Ammonia + 5,10-Methylenetetrahydrofolate. Glycine + Tetrahydrofolate + NAD+ <=> 5,10-Methylenetetrahydrofolate + Ammonia + CO2 + NADH + H+ (R01221, EC 1.4.1.27). Catalysed by glycine cleavage system P protein (glycine dehydrogenase) subunit 1: gcvPA; glycine cleavage system P protein (glycine dehydrogenase) subunit 2: gcvPB; dihydrolipoyl dehydrogenase: lpdA; glycine cleavage system T protein (aminomethyltransferase): NGM29_02125, gcvT; glycine cleavage system H protein: gcvH (NGM29_11070).

Reaction sequence 3 (genes listed for only part of it):
1. Octanoyl-[acp] => [Lipoyl-carrier protein E2]-N6-octanoyl-L-lysine. Reaction R12427. No gene is listed for this step.
2. [Lipoyl-carrier protein E2]-N6-octanoyl-L-lysine => Enzyme N6-(dihydrolipoyl)lysine. [Lipoyl-carrier protein E2]-N6-octanoyl-L-lysine + [Fe-S] cluster scaffold protein carrying a [4Fe-4S]2+ cluster + 2 S-Adenosyl-L-methionine + 2 Reduced [2Fe-2S] ferredoxin + 8 H+ <=> Enzyme N6-(dihydrolipoyl)lysine + [Fe-S] cluster scaffold protein + 2 Hydrogen sulfide + 4 Fe2+ + 2 L-Methionine + 2 5'-Deoxyadenosine + 2 Oxidized [2Fe-2S] ferredoxin (R12423, EC 2.8.1.8). Catalysed by lipoyl synthase: lipA (NGM29_03275).
3. From the substrate of step 1: Octanoyl-[acp] => [Glycine cleavage system H]-N6-octanoyl-L-lysine. Reaction R12428. No gene is listed for this step.
4. [Glycine cleavage system H]-N6-octanoyl-L-lysine => Dihydrolipoylprotein. [Glycine cleavage system H]-N6-octanoyl-L-lysine + [Fe-S] cluster scaffold protein carrying a [4Fe-4S]2+ cluster + 2 S-Adenosyl-L-methionine + 2 Reduced [2Fe-2S] ferredoxin + 8 H+ <=> Dihydrolipoylprotein + [Fe-S] cluster scaffold protein + 2 Hydrogen sulfide + 4 Fe2+ + 2 L-Methionine + 2 5'-Deoxyadenosine + 2 Oxidized [2Fe-2S] ferredoxin (R12424, EC 2.8.1.8). Catalysed by lipoyl synthase: lipA.

Further reactions:
* Dihydrolipoylprotein => Enzyme N6-(dihydrolipoyl)lysine. Dihydrolipoylprotein + Lipoyl-carrier protein E2 <=> Glycine cleavage system H + Enzyme N6-(dihydrolipoyl)lysine (R12432, EC 2.3.1.204). Catalysed by lipoyl-[GcvH]:protein N-lipoyltransferase: NGM29_07455.
* (R)-Lipoate => Lipoyl-AMP. ATP + (R)-Lipoate <=> Diphosphate + Lipoyl-AMP (R07770, EC 6.3.1.20). Catalysed by lipoate---protein ligase: NGM29_06785.
* Octanoic acid => [Lipoyl-carrier protein E2]-N6-octanoyl-L-lysine. ATP + Octanoic acid + Lipoyl-carrier protein E2 <=> [Lipoyl-carrier protein E2]-N6-octanoyl-L-lysine + AMP + Diphosphate (R12429, EC 6.3.1.20). Catalysed by lipoate---protein ligase: NGM29_06785.
* (R)-Lipoate => Lipoylprotein. ATP + (R)-Lipoate + Glycine cleavage system H <=> Lipoylprotein + AMP + Diphosphate (R12433, EC 6.3.1.20). Catalysed by lipoate---protein ligase: NGM29_06785.
* Dihydrolipoate => Dihydrolipoyl-AMP. ATP + Dihydrolipoate <=> Dihydrolipoyl-AMP + Diphosphate (R12434). Catalysed by lipoate---protein ligase: NGM29_06785.
* (R)-Lipoate => Enzyme N6-(lipoyl)lysine. ATP + (R)-Lipoate + Lipoyl-carrier protein E2 <=> Enzyme N6-(lipoyl)lysine + AMP + Diphosphate (R12449, EC 6.3.1.20). Catalysed by lipoate---protein ligase: NGM29_06785.

The pathway described above: Lipoic acid metabolism - Natronosalvus rutilus
KEGG pathway sawl00785
Class: Metabolism > Metabolism of cofactors and vitamins

Modules complete in this genome:
* Glycine cleavage system (M00621)
* Pyruvate oxidation, pyruvate => acetyl-CoA (M00307)
